Glycogen biosynthesis in Mucor lusitanicus CBS 277.49

Class: Glycan biosynthesis. Proteins placed by automatic annotation (unreviewed entries).

Member: glycogen(starch) synthase (EC 2.4.1.11). Genes: MUCCIDRAFT_141196 (A0A168MNR0), MUCCIDRAFT_135380 (A0A168PAK4)
  [(1->4)-alpha-D-glucosyl](n) + UDP-alpha-D-glucose = [(1->4)-alpha-D-glucosyl](n+1) + UDP + H(+) [RHEA:18549]
Other members. Genes: MUCCIDRAFT_187168 (A0A162QNC1)
